Lipopolysaccharide Biosynthesis / Recycling in Arenimonas oryziterrae DSM 21050 YC6267
Subsystem of EMBL GEMs Arenimonas oryziterrae DSM 21050 YC6267, a genome-scale metabolic model of Arenimonas oryziterrae DSM 21050 YC6267. It holds 19 reactions and 15 genes.
The model file names no subsystems; reactions are grouped by the subsystem or pathway that their identifiers have in BiGG, VMH, KEGG or MetaCyc, so a group may be only a fragment of its pathway.

1. 3-deoxy -D-manno-octulosonic -acid 8-phosphate synthase (KDOPS), EC 2.5.1.55
   D-Arabinose 5-phosphate + H2O + Phosphoenolpyruvate -> 3-Deoxy-D-manno-octulosonate 8-phosphate + Phosphate  (cytosol)
   Genes: WP_022968989.1

2. 3-deoxy-manno-octulosonate-8-phosphatase (KDOPP), EC 3.1.3.45
   H2O + 3-Deoxy-D-manno-octulosonate 8-phosphate -> 3-Deoxy-D-manno-2-octulosonate + Phosphate  (cytosol)
   Genes: WP_022969274.1

3. 3-deoxy-manno-octulosonate cytidylyltransferase (KDOCT2), EC 2.7.7.38
   CTP + 3-Deoxy-D-manno-2-octulosonate -> CMP-3-deoxy-D-manno-octulosonate + Diphosphate  (cytosol)
   Genes: WP_022969863.1

4. 3-deoxy-D-manno-octulosonic acid transferase (MOAT), EC 2.4.99.12
   CMP-3-deoxy-D-manno-octulosonate + 2,3,2'3'-Tetrakis(beta-hydroxymyristoyl)-D-glucosaminyl-1,6-beta-D-glucosamine 1,4'-bisphosphate -> CMP + H+ + KDO-lipid IV(A)  (cytosol)
   Genes: WP_022970422.1

5. 3-deoxy-D-manno-octulosonic acid transferase (MOAT2), EC 2.4.99.13
   CMP-3-deoxy-D-manno-octulosonate + KDO-lipid IV(A) -> CMP + H+ + KDO(2)-lipid IV(A)  (cytosol)
   Genes: WP_022970422.1

6. Endotoxin Synthesis (lauroyl transferase) (EDTXS1), EC 2.3.1.241
   Dodecanoyl-ACP (n-C12:0ACP) + KDO(2)-lipid IV(A) -> Acyl carrier protein + KDO(2)-lipid IV(A) with laurate  (cytosol)
   Genes: WP_022970421.1

7. UDP-N-acetylglucosamine acyltransferase (UAGAAT), EC 2.3.1.129
   (R)-3-Hydroxytetradecanoyl-[acyl-carrier protein] + UDP-N-acetyl-D-glucosamine <-> Acyl carrier protein + UDP-3-O-(3-hydroxytetradecanoyl)-N-acetylglucosamine  (cytosol)
   Genes: WP_022968080.1 or (WP_022967933.1 and WP_022968080.1)

8. UDP-3-O-acetylglucosamine deacetylase (UHGADA), EC 3.5.1.108
   H2O + UDP-3-O-(3-hydroxytetradecanoyl)-N-acetylglucosamine -> Acetate + UDP-3-O-(3-hydroxytetradecanoyl)-D-glucosamine  (cytosol)
   Genes: WP_022970102.1

9. UDP-3-O-(3-hydroxymyristoyl)glucosamine acyltransferase (U23GAAT), EC 2.3.1.191
   (R)-3-Hydroxytetradecanoyl-[acyl-carrier protein] + UDP-3-O-(3-hydroxytetradecanoyl)-D-glucosamine -> Acyl carrier protein + H+ + UDP-2,3-bis(3-hydroxytetradecanoyl)glucosamine  (cytosol)
   Genes: WP_022968078.1

10. Lipid A disaccaride synthase (LPADSS), EC 2.4.1.182
   2,3-Bis(3-hydroxytetradecanoyl)-beta-D-glucosaminyl 1-phosphate + UDP-2,3-bis(3-hydroxytetradecanoyl)glucosamine -> H+ + Lipid A Disaccharide + UDP  (cytosol)
   Genes: WP_081644535.1

11. Tetraacyldisaccharide 4'kinase (TDSK), EC 2.7.1.130
   ATP + Lipid A Disaccharide -> ADP + H+ + 2,3,2'3'-Tetrakis(beta-hydroxymyristoyl)-D-glucosaminyl-1,6-beta-D-glucosamine 1,4'-bisphosphate  (cytosol)
   Genes: WP_022969864.1

12. UDP-sugar hydrolase (USHD), EC 3.6.1.54
   H2O + UDP-2,3-bis(3-hydroxytetradecanoyl)glucosamine -> 2 H+ + 2,3-Bis(3-hydroxytetradecanoyl)-beta-D-glucosaminyl 1-phosphate + UMP  (cytosol)
   Genes: WP_022968401.1 or WP_022969063.1

13. Endotoxin Synthesis (myristoyl transferase) (EDTXS2), EC 2.3.1.243
   KDO(2)-lipid IV(A) with laurate + Myristoyl-ACP (n-C14:0ACP) -> Acyl carrier protein + KDO(2)-lipid (A)  (cytosol)

14. Lipid A transport via ABC system (periplasm) (LIPAabcpp)
   ATP [cytosol] + H2O [cytosol] + KDO(2)-lipid (A) [cytosol] -> ADP [cytosol] + H+ [cytosol] + Phosphate [cytosol] + KDO(2)-lipid (A) [periplasm]
   Genes: WP_022967817.1 or WP_022969865.1

15. Lipid A transport via ABC system (periplasm to extracellular) (LIPAabctex)
   ATP [cytosol] + H2O [cytosol] + KDO(2)-lipid (A) [periplasm] -> ADP [cytosol] + H+ [cytosol] + Phosphate [cytosol] + KDO(2)-lipid (A) [extracellular space]

16. Endotoxin Synthesis (palmitoleoyl ACP) (EDTXS3)
   Cis-hexadec-9-enoyl-[acyl-carrier protein] (n-C16:1) + KDO(2)-lipid IV(A) -> Acyl carrier protein + KDO(2)-lipid IV(A) with palmitoleoyl  (cytosol)
   Genes: WP_022970421.1

17. Endotoxin Synthesis (myristoyl transferase) (EDTXS4)
   KDO(2)-lipid IV(A) with palmitoleoyl + Myristoyl-ACP (n-C14:0ACP) -> Acyl carrier protein + Cold adapted KDO(2)-lipid (A)  (cytosol)

18. Lipid (cold) A transport via ABC system (periplasm) (LIPACabcpp)
   ATP [cytosol] + H2O [cytosol] + Cold adapted KDO(2)-lipid (A) [cytosol] -> ADP [cytosol] + H+ [cytosol] + Phosphate [cytosol] + Cold adapted KDO(2)-lipid (A) [periplasm]
   Genes: WP_022969865.1

19. Cold lipid A transport via vector (periplasm to extracellular) (CLIPAtex)
   Cold adapted KDO(2)-lipid (A) [periplasm] -> Cold adapted KDO(2)-lipid (A) [extracellular space]

Genes: WP_022970421.1, WP_022969863.1, WP_022969274.1, WP_022968989.1, WP_022967817.1, WP_022969865.1, WP_081644535.1, WP_022970422.1, WP_022969864.1, WP_022968078.1, WP_022968080.1, WP_022967933.1, WP_022970102.1, WP_022968401.1, WP_022969063.1